Organism: Pseudonocardia ammonioxydans. Proteins placed by automatic annotation (unreviewed entries).

Other members. Genes: SAMN05216207_100516 (A0A1I4UV52)

Pathway: methylamine degradation (one-carbon metabolism) in Pseudonocardia ammonioxydans.
